# Phototransduction - Falco cherrug (Saker falcon)
KEGG pathway fch04744
Organism: Falco cherrug (Saker falcon) (Eukaryotes > Animals > Birds > Falconiformes)
Derived from the reference map by orthology, which does not show that the pathway is active here.
Class: Organismal Systems > Sensory system

## Interactions and regulation (reference wiring, genes placed by orthology)
  Key: -> activation, -| inhibition, => induced expression, =| repressed expression, --- binding, -+- dissociation, ..> indirect effect, -/- lost interaction, ... state change.
  Calcium cation --- GUCA1B group (GUCA1B, GUCA1A, GUCA1C, 102059136 [GUCA1])
  GUCA1B group -| GUCY2F/102050145 [GUCY2D_E]
  GUCY2F/102050145 [GUCY2D_E] -> 3',5'-Cyclic GMP
  102057724 [RCVRN] -| GRK7
  102057724 [RCVRN] --- Calcium cation
  Calcium cation --- CALM1 group (CALM1, CALM2, CALML4, 102058709 [CALM])
  CALM1 group -| CNGA1/CNGB1
  3',5'-Cyclic GMP --- CNGA1/CNGB1
  102057724 [RCVRN] -+- Calcium cation
  GRK7 -| RHO/102057036 [RHO] (phosphorylation)
  RHO/102057036 [RHO] -> GNAT2/GNAT1/GNB1
  GNAT2/GNAT1/GNB1 -> PDE6B/PDE6G
  SAG -| RHO/102057036 [RHO]
  RGS9 -| GNAT2/GNAT1/GNB1
  Magnesium cation --- GUCA1B group
  GUCA1B group -> GUCY2F/102050145 [GUCY2D_E]
  RHO/102057036 [RHO] --- 11-cis-Retinal
  Retinal --- RHO/102057036 [RHO]
  3',5'-Cyclic GMP -+- CNGA1/CNGB1

## Genes
  102057036: green-sensitive opsin [K04250]
  RHO (102058224): rhodopsin [K04250]
  GRK7 (102054411): rhodopsin kinase [K00909; EC 2.7.11.14]
  102057724: uncharacterized protein LOC102057724 isoform X5 [K13764]
  SAG (102056673): S-arrestin isoform X1 [K19627]
  GNAT2 (102051736): guanine nucleotide-binding protein G(t) subunit alpha-2 [K04631]
  GNAT1 (102049857): guanine nucleotide-binding protein G(t) subunit alpha-1 [K04631]
  GNB1 (102046024): guanine nucleotide-binding protein G(I)/G(S)/G(T) subunit beta-1 [K04536]
  RGS9 (102052070): regulator of G-protein signaling 9 isoform X1 [K13765]
  PDE6B (102055049): rod cGMP-specific 3',5'-cyclic phosphodiesterase subunit beta [K13756; EC 3.1.4.35]
  PDE6G (102055477): retinal rod rhodopsin-sensitive cGMP 3',5'-cyclic phosphodiesterase subunit gamma [K13759]
  102050145: retinal guanylyl cyclase 1-like [K12321; EC 4.6.1.2]
  GUCY2F (102055553): retinal guanylyl cyclase 2 isoform X1 [K12322; EC 4.6.1.2]
  GUCA1B (102052460): guanylyl cyclase-activating protein 2 [K08328]
  GUCA1A (102052626): guanylyl cyclase-activating protein 1 [K08328]
  GUCA1C (102052778): guanylyl cyclase-activating protein 3 isoform X2 [K08328]
  102059136: guanylyl cyclase-activating protein 1-like [K08328]
  SLC24A1 (102052534): sodium/potassium/calcium exchanger 1 isoform X1 [K13749]
  CALM1 (102049588): calmodulin-1 [K02183]
  CALM2 (102058651): calmodulin-2 [K02183]
  102058709: calmodulin, striated muscle [K02183]
  CALML4 (102055619): calmodulin-like protein 4 isoform X1 [K02183]
  CNGA1 (102056871): cGMP-gated cation channel alpha-1 isoform X1 [K04948]
  CNGB1 (102048282): LOW QUALITY PROTEIN: cyclic nucleotide-gated cation channel beta-1 [K04952]
